# Phosphonate and phosphinate metabolism - Actinokineospora sp. UTMC 2448
KEGG pathway actu00440
Organism: Actinokineospora sp. UTMC 2448 (Prokaryotes > Bacteria > Actinomycetota > Actinokineospora)
The steps and any description are KEGG's general ones. This genome's genes are matched to them by orthology.
Class: Metabolism > Metabolism of other amino acids

[Reactions]
* N-Monomethyl-2-aminoethylphosphonate => Phosphonoacetaldehyde. N-Monomethyl-2-aminoethylphosphonate + Oxygen + H2O <=> Phosphonoacetaldehyde + Methylamine + Hydrogen peroxide (R13384, EC 1.5.3.27). Catalysed by 2-(methylaminoethyl)phosphonate oxidase: puuB_1 (Actkin_03399).
* 2-Aminoethylphosphonate => Phosphonoacetaldehyde. 2-Aminoethylphosphonate + Oxygen + H2O <=> Phosphonoacetaldehyde + Ammonia + Hydrogen peroxide (R13389, EC 1.5.3.27). Catalysed by 2-(methylaminoethyl)phosphonate oxidase: puuB_1.
